UMP biosynthesis via salvage pathway in Leekyejoonella antrihumi

Class: Pyrimidine metabolism. Proteins placed by automatic annotation (unreviewed entries).

Sub-pathway: UMP from uracil
Step 1 of 1: uracil phosphoribosyltransferase (EC 2.4.2.9). Genes: upp (FGL98_04760, A0A563E655)
  UMP + diphosphate = 5-phospho-alpha-D-ribose 1-diphosphate + uracil [RHEA:13017]
